Regulon: Medtr4g109980 targets
Species: Medicago truncatula
Database: PlantRegMap
Method: promoter scan with the factor's binding motif, no further support

Genes with the motif in their promoter (1670):
Medtr0573s0020, Medtr5g072480, Medtr5g055200, Medtr2g062660, Medtr2g096350, Medtr1g090807, Medtr7g080760, Medtr7g104745, Medtr4g123500, Medtr2g461670, Medtr2g090445, Medtr5g005170, Medtr5g012080, Medtr1g070260, Medtr6g053620, Medtr3g053490, Medtr1g098733, Medtr4g079220, Medtr4g123480, Medtr1g047930, Medtr3g074890, Medtr7g071130, Medtr5g012630, Medtr5g041420, Medtr4g045740,
Medtr0277s0020, Medtr1g088845, Medtr1g105480, Medtr0115s0020, Medtr0110s0070, Medtr3g076560, Medtr6g042000, Medtr3g072080, Medtr8g016260, Medtr7g083540, Medtr4g071540, Medtr7g031760, Medtr6g038080, Medtr2g083930, Medtr8g045440, Medtr1g019725, Medtr1g110350, Medtr2g084500, Medtr1g492720, Medtr2g100345, Medtr2g014320, Medtr8g016020, Medtr4g134130, Medtr4g107360, Medtr3g111500,
Medtr2g080040, Medtr3g030960, Medtr4g055130, Medtr7g082560, Medtr1g072550, Medtr5g085830, Medtr2g090980, Medtr7g032640, Medtr7g078600, Medtr2g036780, Medtr4g098560, Medtr8g071230, Medtr6g462630, Medtr5g021340, Medtr4g123470, Medtr0044s0290, Medtr4g094395, Medtr1g047040, Medtr3g103270, Medtr0535s0060, Medtr8g063310, Medtr6g445210, Medtr3g083760, Medtr3g117550, Medtr6g069860,
Medtr0010s0310, Medtr0168s0060, Medtr3g045420, Medtr8g059660, Medtr4g045683, Medtr3g111440, Medtr2g100090, Medtr6g034960, Medtr2g089915, Medtr1g052270, Medtr8g026990, Medtr2g102273, Medtr3g104030, Medtr6g072160, Medtr4g024265, Medtr1g090957, Medtr4g094465, Medtr2g437470, Medtr3g030530, Medtr3g065430, Medtr7g406840, Medtr2g017550, Medtr4g066050, Medtr6g088930, Medtr1g056720,
Medtr5g076840, Medtr8g039980, Medtr3g116070, Medtr0013s0290, Medtr5g022020, Medtr5g061280, Medtr3g079630, Medtr6g465280, Medtr0384s0020, Medtr7g086190, Medtr1g070015, Medtr4g076990, Medtr3g435720, Medtr2g024100, Medtr4g099390, Medtr2g019670, Medtr2g061690, Medtr0503s0010, Medtr4g015730, Medtr4g076090, Medtr1g100783, Medtr7g031843, Medtr1g083440, Medtr5g094910, Medtr2g033050,
Medtr7g051130, Medtr8g085870, Medtr5g071833, Medtr5g071900, Medtr3g014705, Medtr7g117320, Medtr2g084410, Medtr1g083260, Medtr7g086140, Medtr7g082780, Medtr7g026230, Medtr3g058860, Medtr1g104680, Medtr3g011770, Medtr4g132060, Medtr5g071860, Medtr5g034530, Medtr2g015210, Medtr3g466360, Medtr4g112370, Medtr1840s0010, Medtr3g073360, Medtr1g088895, Medtr1g084820, Medtr1g052955,
Medtr5g096490, Medtr5g021290, Medtr7g011480, Medtr6g090230, Medtr3g095960, Medtr5g017040, Medtr3g104190, Medtr4g055580, Medtr1g087050, Medtr1g074180, Medtr1g060620, Medtr7g117150, Medtr1g090070, Medtr2g083470, Medtr5g008800, Medtr7g068380, Medtr4g113830, Medtr3g048055, Medtr6g090515, Medtr5g012860, Medtr1g008330, Medtr4g115330, Medtr0182s0020, Medtr6g081030, Medtr8g076700,
Medtr8g020390, Medtr6g090485, Medtr1g057670, Medtr2g436960, Medtr4g007250, Medtr8g469980, Medtr4g122720, Medtr1173s0010, Medtr2g010670, Medtr5g054900, Medtr2g036810, Medtr6g014795, Medtr2g100330, Medtr5g010035, Medtr2g055890, Medtr5g009070, Medtr5g023200, Medtr4g023900, Medtr1g025190, Medtr8g461350, Medtr8g032470, Medtr3g031560, Medtr5g006260, Medtr4g071710, Medtr1g066860,
Medtr7g007010, Medtr2g449960, Medtr1g011630, Medtr8g012690, Medtr5g080050, Medtr5g056185, Medtr4g075100, Medtr1g111830, Medtr4g053470, Medtr1g105130, Medtr1g035330, Medtr7g087760, Medtr1g009180, Medtr3g084470, Medtr6g013220, Medtr8g085330, Medtr2g009560, Medtr4g131110, Medtr4g023920, Medtr4g094455, Medtr6g045183, Medtr3g452020, Medtr6g461660, Medtr4g062410, Medtr4g033045,
Medtr2g093030, Medtr3g045660, Medtr8g098260, Medtr7g047530, Medtr1g086660, Medtr3g063210, Medtr4g063280, Medtr2g083860, Medtr2g013210, Medtr4g093600, Medtr0497s0040, Medtr3g116720, Medtr5g022220, Medtr3g107510, Medtr4g094228, Medtr1g089910, Medtr7g033400, Medtr6g471530, Medtr5g096410, Medtr6g068840, Medtr7g079840, Medtr2g034890, Medtr1g080840, Medtr1g068875, Medtr4g116220,
Medtr2g037475, Medtr8g013860, Medtr7g102810, Medtr5g030010, Medtr7g092050, Medtr4g072960, Medtr8g468500, Medtr3g055070, Medtr4g124220, Medtr1g105120, Medtr3g032960, Medtr7g056717, Medtr6g047650, Medtr7g066320, Medtr8g446990, Medtr3g012210, Medtr8g074360, Medtr8g469020, Medtr6g078890, Medtr1g025620, Medtr8g098535, Medtr8g045010, Medtr6g033730, Medtr5g075120, Medtr4g107840,
Medtr7g038710, Medtr5g064550, Medtr4g099470, Medtr3g080800, Medtr3g028240, Medtr7g021260, Medtr8g060730, Medtr1g090250, Medtr6g047600, Medtr8g442310, Medtr7g057780, Medtr4g068750, Medtr3g467210, Medtr4g116070, Medtr1g086170, Medtr5g066050, Medtr1g077280, Medtr7g110060, Medtr7g089730, Medtr8g028630, Medtr1g058120, Medtr5g044450, Medtr3g462990, Medtr8g005980, Medtr0020s0170,
Medtr8g011370, Medtr4g094625, Medtr4g113505, Medtr6g006340, Medtr7g011345, Medtr5g020820, Medtr3g070180, Medtr7g020850, Medtr0059s0100, Medtr3g452980, Medtr3g081590, Medtr4g122880, Medtr1g080330, Medtr2g450220, Medtr3g109630, Medtr4g036715, Medtr5g076505, Medtr8g094665, Medtr1g100597, Medtr3g099090, Medtr5g033280, Medtr2g067030, Medtr8g075510, Medtr0053s0020, Medtr3g466430,
Medtr3g118090, Medtr7g092230, Medtr1g041615, Medtr7g096320, Medtr5g018070, Medtr8g021030, Medtr8g040160, Medtr7g034035, Medtr4g097530, Medtr7g116180, Medtr1g032690, Medtr7g028860, Medtr8g010620, Medtr3g464810, Medtr1g085130, Medtr7g105630, Medtr2g086780, Medtr3g097120, Medtr2g096860, Medtr6g015000, Medtr4g052270, Medtr8g027840, Medtr8g028760, Medtr3g072040, Medtr6g081040,
Medtr4g130810, Medtr4g133640, Medtr3g074490, Medtr1g492600, Medtr2g093060, Medtr8g469630, Medtr6g047970, Medtr1g094930, Medtr4g109130, Medtr4g017650, Medtr1g034450, Medtr0214s0040, Medtr7g024590, Medtr6g069380, Medtr4g046643, Medtr8g099780, Medtr5g083760, Medtr1g070425, Medtr6g089040, Medtr3g088615, Medtr5g055520, Medtr2g438160, Medtr3g028010, Medtr1g095360, Medtr7g096780,
Medtr2g034700, Medtr7g091470, Medtr7g093070, Medtr6g053290, Medtr7g100150, Medtr4g052080, Medtr8g057780, Medtr5g037450, Medtr4g132575, Medtr4g113630, Medtr4g114640, Medtr4g022550, Medtr5g061275, Medtr1g082215, Medtr4g091740, Medtr7g055933, Medtr3g109975, Medtr0003s0430, Medtr6g466000, Medtr7g057180, Medtr1g064150, Medtr7g102180, Medtr8g070490, Medtr2g101390, Medtr1g111060,
Medtr3g014295, Medtr8g095415, Medtr5g016640, Medtr1g014530, Medtr4g021865, Medtr8g077310, Medtr4g128670, Medtr2g073370, Medtr6g090405, Medtr4g037420, Medtr1g093310, Medtr4g015760, Medtr6g088375, Medtr8g060700, Medtr6g023740, Medtr1g098820, Medtr7g034625, Medtr2g012780, Medtr0572s0010, Medtr7g039320, Medtr4g061490, Medtr3g088665, Medtr7g114830, Medtr5g040070, Medtr3g058380,
Medtr7g097270, Medtr6g027960, Medtr6g070920, Medtr1g008970, Medtr5g020050, Medtr2g045280, Medtr3g022220, Medtr3g465600, Medtr5g098480, Medtr7g024150, Medtr7g084590, Medtr2g095080, Medtr3g024340, Medtr5g090130, Medtr2g058365, Medtr8g102150, Medtr2g039330, Medtr6g033665, Medtr6g069420, Medtr3g097000, Medtr0019s0190, Medtr1g115300, Medtr4g071250, Medtr8g468780, Medtr4g119970,
Medtr4g035250, Medtr4g097570, Medtr4g122580, Medtr1g112780, Medtr6g069520, Medtr1g069825, Medtr4g060880, Medtr7g100880, Medtr4g112500, Medtr4g130880, Medtr5g017810, Medtr5g071810, Medtr8g014190, Medtr8g469620, Medtr1g091040, Medtr2g435870, Medtr8g030960, Medtr1g077040, Medtr1g045790, Medtr5g069320, Medtr6g085150, Medtr6g478230, Medtr3g091045, Medtr6g084460, Medtr3g024280,
Medtr2g438200, Medtr5g017640, Medtr5g034130, Medtr5g067240, Medtr7g025010, Medtr6g081910, Medtr1g036750, Medtr1g101550, Medtr7g031765, Medtr6g007807, Medtr5g017700, Medtr5g010580, Medtr4g048210, Medtr3g067630, Medtr4g054775, Medtr3g033110, Medtr7g011570, Medtr4g050250, Medtr8g035500, Medtr6g074855, Medtr2g084650, Medtr4g048230, Medtr4g038410, Medtr8g081030, Medtr5g079880,
Medtr2g056060, Medtr8g052110, Medtr5g078110, Medtr2g104240, Medtr8g019060, Medtr0368s0040, Medtr3g079600, Medtr6g478010, Medtr3g106420, Medtr3g112110, Medtr5g040450, Medtr1g074020, Medtr2g041070, Medtr4g121040, Medtr5g004620, Medtr5g024090, Medtr1g066390, Medtr5g041400, Medtr3g068130, Medtr5g067680, Medtr1g070360, Medtr4g052350, Medtr8g099180, Medtr4g033455, Medtr2g091000,
Medtr5g010610, Medtr1g108460, Medtr3g099590, Medtr6g038760, Medtr6g034705, Medtr8g073030, Medtr5g016200, Medtr8g012615, Medtr5g029470, Medtr7g097140, Medtr8g086170, Medtr7g088140, Medtr6g037170, Medtr3g408440, Medtr4g015540, Medtr1g090580, Medtr1g015960, Medtr5g005940, Medtr4g027930, Medtr1g048120, Medtr7g076797, Medtr4g079190, Medtr5g025850, Medtr6g071445, Medtr3g026660,
Medtr1g097310, Medtr4g008530, Medtr7g109200, Medtr8g081650, Medtr4g029310, Medtr5g044560, Medtr6g082180, Medtr7g104220, Medtr2g095400, Medtr6g022710, Medtr4g076160, Medtr1g090380, Medtr6g053050, Medtr2g038310, Medtr3g108940, Medtr5g046350, Medtr5g059820, Medtr7g012550, Medtr0092s0080, Medtr6g061800, Medtr3g095780, Medtr2g435800, Medtr3g017580, Medtr4g078240, Medtr4g073650,
Medtr8g027790, Medtr1g111800, Medtr4g131940, Medtr3g056625, Medtr8g088800, Medtr4g128300, Medtr4g086580, Medtr5g092630, Medtr8g019530, Medtr1g062510, Medtr6g033820, Medtr3g117710, Medtr4g067310, Medtr8g469510, Medtr2g090350, Medtr7g010300, Medtr4g087090, Medtr4g076640, Medtr0123s0030, Medtr7g033945, Medtr6g087310, Medtr1g062940, Medtr5g080940, Medtr3g058430, Medtr7g034475,
Medtr2g437420, Medtr4g024550, Medtr2g044060, Medtr1g027070, Medtr1g085250, Medtr3g014695, Medtr3g062730, Medtr2g049710, Medtr1g036710, Medtr1g054055, Medtr7g068070, Medtr8g044950, Medtr7g079550, Medtr3g093530, Medtr8g096860, Medtr3g060870, Medtr8g079010, Medtr3g107600, Medtr1g066690, Medtr4g060890, Medtr5g013590, Medtr2g086860, Medtr7g013110, Medtr5g016170, Medtr7g072980,
Medtr5g010730, Medtr0322s0040, Medtr3g051240, Medtr5g037320, Medtr7g105760, Medtr5g057810, Medtr5g091180, Medtr7g058780, Medtr3g006210, Medtr4g063720, Medtr4g070500, Medtr6g461670, Medtr5g086810, Medtr1g077960, Medtr7g107440, Medtr7g086380, Medtr6g036920, Medtr7g092810, Medtr8g018110, Medtr1g033500, Medtr8g040760, Medtr7g098160, Medtr1g103800, Medtr2g009737, Medtr3g027250,
Medtr5g090310, Medtr7g068290, Medtr3g434990, Medtr5g014100, Medtr1g025700, Medtr8g027820, Medtr1g052840, Medtr8g106870, Medtr1g076590, Medtr2g013220, Medtr3g096980, Medtr5g062340, Medtr6g033540, Medtr1g114050, Medtr3g463770, Medtr0536s0020, Medtr7g080820, Medtr7g006230, Medtr4g122690, Medtr4g013355, Medtr4g113940, Medtr1g022160, Medtr2g060160, Medtr8g102042, Medtr3g435000,
Medtr1g037570, Medtr5g014990, Medtr3g110870, Medtr2g079780, Medtr6g086100, Medtr6g006910, Medtr8g074540, Medtr1g075100, Medtr4g099300, Medtr7g118340, Medtr7g065660, Medtr4g054020, Medtr7g090270, Medtr7g100460, Medtr5g092060, Medtr2g040360, Medtr3g051790, Medtr4g133385, Medtr2g102247, Medtr2g026000, Medtr1g088855, Medtr3g461480, Medtr7g034355, Medtr2g089010, Medtr8g467040,
Medtr3g014280, Medtr6g065220, Medtr4g067290, Medtr5g026970, Medtr8g089440, Medtr1g014190, Medtr4g025320, Medtr4g035930, Medtr2g026695, Medtr0454s0020, Medtr7g451050, Medtr4g102740, Medtr3g117990, Medtr4g074070, Medtr5g011350, Medtr5g015230, Medtr2g028885, Medtr7g076890, Medtr7g030040, Medtr2g017530, Medtr0138s0010, Medtr7g070645, Medtr8g102160, Medtr1g082340, Medtr4g112590,
Medtr8g079000, Medtr5g007890, Medtr1g053330, Medtr3g098990, Medtr0029s0160, Medtr2g091120, Medtr3g085850, Medtr3g104160, Medtr3g085600, Medtr8g026960, Medtr4g093835, Medtr5g021450, Medtr8g010600, Medtr3g113290, Medtr5g030940, Medtr3g449200, Medtr3g083660, Medtr8g057880, Medtr2g012890, Medtr8g432550, Medtr8g028710, Medtr1g055370, Medtr0273s0030, Medtr8g072140, Medtr3g106520,
Medtr8g447360, Medtr7g093950, Medtr5g045060, Medtr1g009170, Medtr4g048350, Medtr1g116980, Medtr3g103430, Medtr7g107220, Medtr3g060240, Medtr7g091830, Medtr2g102277, Medtr2g461710, Medtr8g106745, Medtr7g110130, Medtr5g095130, Medtr8g085630, Medtr1g090930, Medtr3g117600, Medtr6g024170, Medtr1g047920, Medtr8g031900, Medtr3g069690, Medtr3g449390, Medtr3g023050, Medtr3g036330,
Medtr8g088880, Medtr5g006410, Medtr7g114410, Medtr2g102640, Medtr3g075240, Medtr1g019800, Medtr5g086940, Medtr2g016230, Medtr4g122810, Medtr1g004980, Medtr7g078780, Medtr4g012970, Medtr1g102240, Medtr2g037270, Medtr7g007240, Medtr1g101230, Medtr4g073280, Medtr8g445730, Medtr7g061275, Medtr6g033675, Medtr8g107035, Medtr7g082110, Medtr2g075550, Medtr5g008850, Medtr0129s0070,
Medtr4g131380, Medtr8g080890, Medtr4g121080, Medtr3g094690, Medtr3g031810, Medtr1g046270, Medtr5g079130, Medtr7g066580, Medtr5g008440, Medtr7g102880, Medtr2g045445, Medtr2g033600, Medtr5g015790, Medtr4g075610, Medtr7g016950, Medtr2g071880, Medtr1g044660, Medtr2g070400, Medtr2g047010, Medtr3g074860, Medtr1g045210, Medtr8g041150, Medtr3g109870, Medtr3g010785, Medtr3g109090,
Medtr0003s0170, Medtr2g045255, Medtr1g004950, Medtr6g025270, Medtr5g083770, Medtr1g106875, Medtr2g090170, Medtr5g006820, Medtr4g051565, Medtr4g006650, Medtr1g056550, Medtr2g054730, Medtr5g060880, Medtr8g092140, Medtr2g009550, Medtr5g058215, Medtr4g006070, Medtr0021s0240, Medtr7g058520, Medtr6g069180, Medtr8g066310, Medtr4g125960, Medtr6g092820, Medtr6g021880, Medtr5g014170,
Medtr3g074260, Medtr2g087820, Medtr5g091210, Medtr5g049860, Medtr6g052750, Medtr2g093730, Medtr4g107210, Medtr0179s0040, Medtr5g010650, Medtr1g082840, Medtr7g029020, Medtr4g068730, Medtr6g005430, Medtr4g023440, Medtr0030s0370, Medtr5g066790, Medtr5g042100, Medtr8g094180, Medtr2g043790, Medtr2g015790, Medtr5g029240, Medtr5g082490, Medtr3g024330, Medtr2g055310, Medtr4g021340,
Medtr6g080120, Medtr4g086450, Medtr1g092430, Medtr4g044373, Medtr7g101280, Medtr8g090035, Medtr8g464210, Medtr7g098610, Medtr8g061010, Medtr4g112610, Medtr2g066810, Medtr0408s0010, Medtr4g018790, Medtr5g007130, Medtr5g033080, Medtr6g076060, Medtr8g068210, Medtr1g057450, Medtr3g087840, Medtr1g083240, Medtr3g083840, Medtr1g081870, Medtr1g087740, Medtr8g096050, Medtr4g077640,
Medtr2g008130, Medtr3g465990, Medtr6g044600, Medtr8g469750, Medtr2g029860, Medtr7g069890, Medtr0083s0110, Medtr1g007460, Medtr8g073600, Medtr1g075180, Medtr7g080880, Medtr8g016320, Medtr0202s0060, Medtr4g079770, Medtr3g463720, Medtr3g034290, Medtr3g032200, Medtr6g045373, Medtr8g051890, Medtr4g126030, Medtr7g016040, Medtr2g094140, Medtr1g061270, Medtr2g102090, Medtr1g041895,
Medtr1g023470, Medtr7g067750, Medtr0380s0030, Medtr6g023845, Medtr7g035025, Medtr3g071510, Medtr3g107970, Medtr1g033950, Medtr4g019110, Medtr5g029940, Medtr2g007590, Medtr6g035325, Medtr2g105100, Medtr8g040150, Medtr4g098510, Medtr8g468810, Medtr5g074330, Medtr1g008030, Medtr5g086390, Medtr8g074830, Medtr5g068640, Medtr7g007370, Medtr6g083830, Medtr0114s0100, Medtr8g071150,
Medtr0254s0060, Medtr8g086630, Medtr6g009760, Medtr4g133490, Medtr7g111210, Medtr7g093620, Medtr3g041700, Medtr3g103610, Medtr5g027050, Medtr7g014310, Medtr1g086570, Medtr0654s0010, Medtr2g090975, Medtr4g122000, Medtr1g019040, Medtr1g031470, Medtr4g029410, Medtr4g028570, Medtr1g016610, Medtr8g035790, Medtr1g096750, Medtr2g089040, Medtr3g111830, Medtr7g098680, Medtr0627s0010,
Medtr5g032600, Medtr1g014300, Medtr2g034650, Medtr5g022890, Medtr3g117360, Medtr3g032450, Medtr5g099280, Medtr5g048910, Medtr5g095020, Medtr3g067340, Medtr2g089785, Medtr4g021380, Medtr4g127310, Medtr5g074510, Medtr1g071120, Medtr5g093970, Medtr5g068210, Medtr4g094458, Medtr1g081850, Medtr1g111780, Medtr4g057493, Medtr4g108870, Medtr7g115070, Medtr5g067740, Medtr8g085980,
Medtr3g115990, Medtr1g093090, Medtr4g051638, Medtr6g004360, Medtr2g034620, Medtr3g106320, Medtr3g005410, Medtr7g012310, Medtr3g052900, Medtr2g436440, Medtr2g437670, Medtr8g446720, Medtr3g109290, Medtr4g057790, Medtr3g011560, Medtr4g110030, Medtr3g463300, Medtr4g010650, Medtr2g018530, Medtr8g021180, Medtr2g008740, Medtr7g110160, Medtr1g076430, Medtr7g077380, Medtr4g063630,
Medtr1g025800, Medtr3g046880, Medtr8g038620, Medtr2g035220, Medtr7g105920, Medtr3g093060, Medtr8g063430, Medtr0259s0030, Medtr2g098600, Medtr3g452270, Medtr4g097130, Medtr2g043730, Medtr7g031830, Medtr0003s0590, Medtr1g050230, Medtr7g451210, Medtr8g078250, Medtr5g072600, Medtr5g008900, Medtr4g067300, Medtr1g038300, Medtr1g051400, Medtr8g083490, Medtr7g062900, Medtr6g478080,
Medtr0092s0070, Medtr3g101140, Medtr1g114010, Medtr8g007650, Medtr4g094715, Medtr1g109160, Medtr1g100210, Medtr1058s0010, Medtr4g121470, Medtr3g118120, Medtr4g065020, Medtr0027s0200, Medtr8g105780, Medtr5g009830, Medtr2g022250, Medtr3g070340, Medtr4g063220, Medtr4g079290, Medtr2g043490, Medtr2g090320, Medtr4g037115, Medtr1g080420, Medtr4g089020, Medtr2g090480, Medtr2g094910,
Medtr3g054090, Medtr1g056560, Medtr3g098070, Medtr1g072480, Medtr5g058575, Medtr5g078200, Medtr4g052130, Medtr2g065740, Medtr1g014330, Medtr6g037050, Medtr8g092080, Medtr1g077980, Medtr4g008500, Medtr4g089145, Medtr1g058540, Medtr5g067120, Medtr7g098090, Medtr8g052060, Medtr1g024820, Medtr8g432590, Medtr8g069665, Medtr1g092540, Medtr2g046540, Medtr2g079010, Medtr6g043890,
Medtr7g104130, Medtr4g063695, Medtr4g030960, Medtr5g037490, Medtr2g055850, Medtr3g086680, Medtr0702s0030, Medtr2g011390, Medtr0504s0050, Medtr5g006450, Medtr7g451730, Medtr8g445970, Medtr4g104620, Medtr5g048180, Medtr3g094260, Medtr3g087490, Medtr4g045720, Medtr4g064570, Medtr4g102510, Medtr3g465610, Medtr8g031990, Medtr3g054330, Medtr0024s0080, Medtr6g093140, Medtr4g103340,
Medtr2g103000, Medtr6g004660, Medtr4g127810, Medtr3g069560, Medtr2g016030, Medtr7g115110, Medtr3g467130, Medtr3g408420, Medtr2g025710, Medtr1g046250, Medtr5g085280, Medtr2g019780, Medtr5g098970, Medtr2g075405, Medtr4g128130, Medtr1g072270, Medtr4g052190, Medtr5g043210, Medtr4g112015, Medtr5g068530, Medtr8g461980, Medtr3g110840, Medtr1g017000, Medtr4g037715, Medtr8g446550,
Medtr1g055055, Medtr3g043760, Medtr6g037060, Medtr5g091220, Medtr5g005645, Medtr6g018490, Medtr2g030490, Medtr3g071780, Medtr7g033685, Medtr6g087940, Medtr0330s0050, Medtr4g007270, Medtr4g115490, Medtr1g024145, Medtr7g033915, Medtr7g085600, Medtr4g097795, Medtr6g079800, Medtr6g033150, Medtr2g461180, Medtr5g076180, Medtr4g105430, Medtr6g016660, Medtr3g451170, Medtr5g084265,
Medtr4g021265, Medtr3g023630, Medtr4g021875, Medtr6g090585, Medtr4g088965, Medtr4g027440, Medtr6g071330, Medtr5g006460, Medtr1g074130, Medtr1g027020, Medtr2g012550, Medtr4g019040, Medtr6g061700, Medtr4g049620, Medtr7g026550, Medtr6g043310, Medtr3g055325, Medtr1g054715, Medtr3g094570, Medtr4g019710, Medtr7g109290, Medtr4g012680, Medtr3g011440, Medtr1g038430, Medtr2g027360,
Medtr3g080850, Medtr4g014680, Medtr6g046900, Medtr2g069030, Medtr6g060175, Medtr4g094630, Medtr3g033380, Medtr0716s0030, Medtr3g464150, Medtr1g034190, Medtr6g057790, Medtr7g088350, Medtr3g466190, Medtr7g065940, Medtr3g109350, Medtr0041s0110, Medtr2g017540, Medtr6g037310, Medtr4g083100, Medtr2g066840, Medtr3g063360, Medtr4g093650, Medtr8g471160, Medtr2g019990, Medtr3g063050,
Medtr8g100110, Medtr0028s0240, Medtr5g090420, Medtr4g078780, Medtr4g045810, Medtr1g023170, Medtr4g020850, Medtr5g038045, Medtr4g069430, Medtr8g037710, Medtr1g011357, Medtr7g086690, Medtr4g109720, Medtr7g112150, Medtr8g011380, Medtr5g084280, Medtr3g116250, Medtr4g028800, Medtr7g085450, Medtr8g063210, Medtr4g006210, Medtr2g066130, Medtr6g072780, Medtr3g022740, Medtr5g059190,
Medtr5g037000, Medtr7g047660, Medtr3g456060, Medtr0048s0130, Medtr4g005140, Medtr8g089500, Medtr5g010660, Medtr6g016780, Medtr3g053220, Medtr4g085910, Medtr3g464330, Medtr2g039160, Medtr1g037650, Medtr7g087475, Medtr8g463610, Medtr5g071720, Medtr4g062050, Medtr6g077820, Medtr0002s0200, Medtr2g450150, Medtr7g050920, Medtr6g004120, Medtr4g094300, Medtr7g084560, Medtr1g069765,
Medtr4g130680, Medtr4g045980, Medtr7g067760, Medtr1g057390, Medtr2g065985, Medtr4g087965, Medtr0484s0010, Medtr1g072470, Medtr7g099180, Medtr6g023715, Medtr1g076940, Medtr4g088775, Medtr2g437040, Medtr4g035770, Medtr5g097240, Medtr7g114260, Medtr3g455900, Medtr8g032240, Medtr1g046710, Medtr2g450550, Medtr4g080070, Medtr7g074900, Medtr4g030790, Medtr7g115580, Medtr3g079690,
Medtr8g036185, Medtr8g104930, Medtr5g017830, Medtr6g033545, Medtr8g103030, Medtr3g083080, Medtr3g028140, Medtr2g007510, Medtr7g118000, Medtr7g068780, Medtr5g029650, Medtr4g064140, Medtr7g068550, Medtr6g024135, Medtr6g087850, Medtr7g051510, Medtr2g042820, Medtr6g004810, Medtr4g050743, Medtr5g027370, Medtr5g008070, Medtr1g022370, Medtr2g059680, Medtr7g106900, Medtr2g034020,
Medtr7g070320, Medtr7g033910, Medtr5g063145, Medtr3g026760, Medtr3g071495, Medtr4g132255, Medtr8g015200, Medtr3g056750, Medtr4g101750, Medtr3g058240, Medtr5g077340, Medtr5g036365, Medtr4g072200, Medtr6g072492, Medtr8g017000, Medtr8g036220, Medtr8g469960, Medtr4g031900, Medtr3g079570, Medtr6g464640, Medtr2g451140, Medtr5g037950, Medtr1g115375, Medtr6g059930, Medtr8g058330,
Medtr8g009660, Medtr6g004420, Medtr7g070210, Medtr3g437820, Medtr2g032690, Medtr5g031460, Medtr3g019320, Medtr8g007565, Medtr8g012890, Medtr3g105310, Medtr7g079490, Medtr3g080070, Medtr3g030980, Medtr1g052115, Medtr4g132430, Medtr0595s0030, Medtr7g068260, Medtr3g050030, Medtr4g095400, Medtr8g021140, Medtr2g065730, Medtr8g072860, Medtr8g016640, Medtr5g031860, Medtr1g058410,
Medtr1g037550, Medtr5g083300, Medtr3g096725, Medtr4g471620, Medtr4g086510, Medtr8g072310, Medtr6g008005, Medtr5g094260, Medtr7g050450, Medtr3g040680, Medtr2g435780, Medtr8g099145, Medtr5g086970, Medtr8g077105, Medtr2g100600, Medtr8g027515, Medtr1g092700, Medtr4g117280, Medtr7g083210, Medtr7g026800, Medtr3g100330, Medtr8g081460, Medtr7g069970, Medtr6g090470, Medtr5g012710,
Medtr3g032340, Medtr1g103450, Medtr3g050550, Medtr7g076320, Medtr7g093600, Medtr3g463230, Medtr4g013350, Medtr2g087282, Medtr1g032140, Medtr7g100350, Medtr1g066930, Medtr4g079360, Medtr7g098020, Medtr8g079910, Medtr8g101740, Medtr6g042630, Medtr3g449790, Medtr8g095420, Medtr7g090860, Medtr5g034435, Medtr6g072460, Medtr3g063310, Medtr7g065680, Medtr4g076240, Medtr8g031850,
Medtr4g086160, Medtr4g094390, Medtr2g036960, Medtr5g007950, Medtr4g075330, Medtr3g101150, Medtr5g007120, Medtr7g085610, Medtr8g098375, Medtr2g017495, Medtr2g438560, Medtr7g013300, Medtr5g071340, Medtr8g043480, Medtr8g471140, Medtr2g037930, Medtr4g035357, Medtr3g466530, Medtr4g057040, Medtr3g095730, Medtr3g463150, Medtr8g066103, Medtr7g088090, Medtr4g109660, Medtr3g104200,
Medtr1g074920, Medtr5g045600, Medtr4g451295, Medtr1g108490, Medtr2g069550, Medtr2g044630, Medtr6g044110, Medtr8g071100, Medtr5g089320, Medtr1g046800, Medtr0100s0190, Medtr7g096020, Medtr5g092070, Medtr3g014200, Medtr3g116590, Medtr8g012965, Medtr3g078070, Medtr5g077960, Medtr1g105465, Medtr3g040140, Medtr4g012960, Medtr1g055185, Medtr8g031040, Medtr4g040560, Medtr1g011360,
Medtr2g104470, Medtr7g072520, Medtr7g009710, Medtr6g040280, Medtr3g009280, Medtr4g123940, Medtr2g040050, Medtr4g024660, Medtr1g093150, Medtr2g037565, Medtr3g075260, Medtr4g485640, Medtr5g055060, Medtr5g008860, Medtr5g023865, Medtr8g096470, Medtr4g074260, Medtr1g093360, Medtr2g017680, Medtr5g048190, Medtr2g064400, Medtr5g009360, Medtr1g112700, Medtr1g054865, Medtr7g027890,
Medtr3g117080, Medtr3g450150, Medtr3g100680, Medtr0010s0390, Medtr7g026860, Medtr6g027080, Medtr3g451330, Medtr7g050490, Medtr7g037430, Medtr2g067570, Medtr4g060730, Medtr8g086160, Medtr2g027720, Medtr8g035560, Medtr7g021800, Medtr1g051620, Medtr8g085290, Medtr2g099500, Medtr1g090937, Medtr2g031450, Medtr1g064280, Medtr8g093850, Medtr6g059640, Medtr5g093590, Medtr7g081710,
Medtr1g070000, Medtr4g118680, Medtr6g023390, Medtr3g449840, Medtr1g063830, Medtr6g036980, Medtr5g074840, Medtr2g013430, Medtr1g054655, Medtr3g091620, Medtr4g039340, Medtr1g086350, Medtr4g029720, Medtr2g022240, Medtr7g114250, Medtr3g102580, Medtr3g466200, Medtr7g082550, Medtr1g038840, Medtr8g010750, Medtr6g071595, Medtr8g042770, Medtr6g025620, Medtr1g069720, Medtr4g099530,
Medtr4g108880, Medtr4g074600, Medtr7g007810, Medtr4g091220, Medtr4g016610, Medtr2g011860, Medtr3g101280, Medtr2g436050, Medtr1g045440, Medtr5g005640, Medtr7g022680, Medtr3g053460, Medtr1g075380, Medtr3g086120, Medtr7g102900, Medtr0485s0020, Medtr3g067920, Medtr8g093530, Medtr4g088500, Medtr7g033060, Medtr5g080630, Medtr8g075950, Medtr4g074930, Medtr4g014400, Medtr6g045087,
Medtr1g103840, Medtr8g013990, Medtr2g049575, Medtr4g078220, Medtr2g040150, Medtr8g099500, Medtr4g083460, Medtr6g022180, Medtr2g046940, Medtr2g006900, Medtr5g061840, Medtr5g021920, Medtr1g088450, Medtr2g031240, Medtr8g080660, Medtr5g083980, Medtr3g111360, Medtr0768s0010, Medtr3g079790, Medtr0003s0490, Medtr5g092920, Medtr5g070295, Medtr3g089940, Medtr8g078690, Medtr7g062300,
Medtr4g128220, Medtr6g087190, Medtr2g099690, Medtr2g036730, Medtr7g096420, Medtr7g062600, Medtr5g069545, Medtr4g120150, Medtr6g082370, Medtr0009s0190, Medtr8g032350, Medtr3g055000, Medtr8g442340, Medtr7g051650, Medtr7g029510, Medtr1g086890, Medtr6g051915, Medtr6g088780, Medtr2g041060, Medtr1g109700, Medtr5g084840, Medtr8g061030, Medtr1g095250, Medtr4g071143, Medtr2g089925,
Medtr3g064180, Medtr0014s0180, Medtr0330s0030, Medtr4g107120, Medtr5g006540, Medtr2g021242, Medtr7g089710, Medtr0173s0010, Medtr4g086440, Medtr3g025470, Medtr2g099140, Medtr3g023270, Medtr7g060105, Medtr4g044357, Medtr2g011590, Medtr3g434800, Medtr3g025425, Medtr8g088600, Medtr3g111540, Medtr7g095350, Medtr6g464680, Medtr7g060220, Medtr0002s0170, Medtr4g015570, Medtr3g108040,
Medtr5g053815, Medtr7g018450, Medtr4g073620, Medtr8g096580, Medtr5g006200, Medtr8g008540, Medtr5g023210, Medtr4g114050, Medtr3g112270, Medtr1g111480, Medtr6g037010, Medtr8g022820, Medtr2g098450, Medtr3g114340, Medtr3g097010, Medtr3g005060, Medtr4g114940, Medtr6g091600, Medtr1g094115, Medtr2g094130
